L-arginine biosynthesis in Thalictrum thalictroides

Class: Amino-acid biosynthesis. Proteins placed by automatic annotation (unreviewed entries).

Sub-pathway: N(2)-acetyl-L-ornithine from L-glutamate
Step 1 of 4: amino-acid N-acetyltransferase (EC 2.3.1.1). Genes: FRX31_019073 (A0A7J6W4B0)
  L-glutamate + acetyl-CoA = N-acetyl-L-glutamate + CoA + H(+) [RHEA:24292]
Step 1 of 4: amino-acid N-acetyltransferase (EC 2.3.1.1); glutamate N-acetyltransferase (EC 2.3.1.35). Genes: FRX31_021637 (A0A7J6VVQ7), FRX31_012855 (A0A7J6WM91)
  L-glutamate + acetyl-CoA = N-acetyl-L-glutamate + CoA + H(+) [RHEA:24292]
  N(2)-acetyl-L-ornithine + L-glutamate = N-acetyl-L-glutamate + L-ornithine [RHEA:15349]

Not placed at a step:
Member: alanine--glyoxylate transaminase (EC 2.6.1.44). Genes: FRX31_026631 (A0A7J6VF75)
  glyoxylate + L-alanine = glycine + pyruvate [RHEA:24248]
Other members. Genes: FRX31_006354 (A0A7J6X2W1)
